Nutrient uptake > nitrogen assimilation
Dioscorea dumetorum, MapMan bin assignment (PLAZA 5.0)

Identifier: 25.1
Parent bin: Nutrient uptake
Child terms with annotated genes: Nutrient uptake > nitrogen assimilation > systemic nitrogen signalling (8); Nutrient uptake > nitrogen assimilation > nitrate uptake system (13); Nutrient uptake > nitrogen assimilation > nitrate assimilation (3); Nutrient uptake > nitrogen assimilation > ammonium assimilation (5); Nutrient uptake > nitrogen assimilation > glutamate deamination (4); Nutrient uptake > nitrogen assimilation > aspartate aminotransferase (4)

Nutrient uptake > nitrogen assimilation > systemic nitrogen signalling (8):
DDU132G0009, DDU222G0038, DDU445G0136, DDU455G0015, DDU556G1089, DDU565G0304, DDU701G0011, DDU879G0495

Nutrient uptake > nitrogen assimilation > nitrate uptake system (13):
DDU002G0560, DDU029G0169, DDU052G0007, DDU089G0002, DDU102G0064, DDU262G0004, DDU307G0011, DDU314G0403, DDU314G0462, DDU509G0192, DDU565G0022, DDU689G0078, DDU920G0005

Nutrient uptake > nitrogen assimilation > nitrate assimilation (3):
DDU550G0737, DDU468G0007, DDU544G0018

Nutrient uptake > nitrogen assimilation > ammonium assimilation (5):
- DDU049G0130
- DDU058G0005
- DDU376G0009
- DDU524G0159
- DDU613G0329

Nutrient uptake > nitrogen assimilation > glutamate deamination (4):
DDU102G0017 DDU102G0172 DDU353G0007 DDU613G0397

Nutrient uptake > nitrogen assimilation > aspartate aminotransferase (4):
DDU655G0007 DDU314G0114 DDU521G0265 DDU506G0181
